Organism: Zea mays
Source: MapMan bin assignment (MapMan store resource 537)

Genes assigned to this bin (2):
- grmzm5g898647
- q6r9h6

MapMan bin: Cellular respiration > oxidative phosphorylation > cytochrome c > CCM cytochrome c maturation system (system I) > CcmABC complex > component CcmC
Identifier: 2.4.4.2.1.3
Parent bin: Cellular respiration > oxidative phosphorylation > cytochrome c > CCM cytochrome c maturation system (system I) > CcmABC complex
